Organism: Lonicera japonica
Source: MapMan bin assignment (PLAZA 5.0)

Methylase (2):
Lj4A310G27, Lj7A672G59

Methylase (4):
Lj3C817G11, Lj3C819G5, Lj6C675G15, Lj6C676T4

TDRD3-TOP3B reader complex (3):
Lj6C377T0, Lj7C639G3, Lju912C3T0

MapMan bin: Chromatin organisation > post-translational histone modification > histone arginine methylation
Identifier: 12.3.4
Parent bin: Chromatin organisation > post-translational histone modification
Child terms with annotated genes: Chromatin organisation > post-translational histone modification > histone arginine methylation > histone methylase (PRMT1) (2); Chromatin organisation > post-translational histone modification > histone arginine methylation > histone methylase (PRMT4) (4); Chromatin organisation > post-translational histone modification > histone arginine methylation > TDRD3-TOP3B methyl-arginine reader complex (3)
